Protein modification > phosphorylation > protein serine/threonine phosphatase superfamily > PPP Fe-Zn-dependent phosphatase families > PP2A-class  phosphatase complexes > scaffold component A
Hordeum vulgare, MapMan bin assignment (PLAZA 5.0)

Identifier: 18.4.25.1.2.1
Parent bin: Protein modification > phosphorylation > protein serine/threonine phosphatase superfamily > PPP Fe-Zn-dependent phosphatase families > PP2A-class  phosphatase complexes

Genes assigned to this bin (1):
- Horvu_MOREX_5H01G286900
